Protein homeostasis > ubiquitin-proteasome system > ubiquitin-fold protein conjugation > ubiquitin conjugation (ubiquitylation) > ubiquitin-ligase E3 activities > RING-domain E3 ligase activities > E3 ubiquitin ligase (HRZ/BTS/BTSL)
Spirodela polyrhiza, MapMan bin assignment (MapMan store resource 545)

Identifier: 19.2.2.1.4.3.13
Parent bin: Protein homeostasis > ubiquitin-proteasome system > ubiquitin-fold protein conjugation > ubiquitin conjugation (ubiquitylation) > ubiquitin-ligase E3 activities > RING-domain E3 ligase activities

Genes assigned to this bin (1):
- spipo18g0036700
